A KEGG organism pathway
Organism: Mycolicibacterium diernhoferi (Prokaryotes > Bacteria > Actinomycetota > Mycolicibacterium)
Projected from a reference pathway through KEGG orthologs, so not all of it need apply to this organism.

## Reactions
(6Z,9Z,12Z,15Z,18Z,21Z)-Tetracosahexaenoyl-CoA => (2E,6Z,9Z,12Z,15Z,18Z,21Z)-Tetracosaheptaenoyl-CoA. (6Z,9Z,12Z,15Z,18Z,21Z)-Tetracosahexaenoyl-CoA + Oxygen <=> (2E,6Z,9Z,12Z,15Z,18Z,21Z)-Tetracosaheptaenoyl-CoA + Hydrogen peroxide (R07934, EC 1.3.3.6). Catalysed by acyl-CoA oxidase: K0O62_18715.
(6Z,9Z,12Z,15Z,18Z)-Tetracosapentaenoyl-CoA => (2E,6Z,9Z,12Z,15Z,18Z)-Tetracosahexaenoyl-CoA. (6Z,9Z,12Z,15Z,18Z)-Tetracosapentaenoyl-CoA + Oxygen <=> (2E,6Z,9Z,12Z,15Z,18Z)-Tetracosahexaenoyl-CoA + Hydrogen peroxide (R07950, EC 1.3.3.6). Catalysed by acyl-CoA oxidase: K0O62_18715.
Palmitoyl-CoA => Hexadecanoic acid. Palmitoyl-CoA + H2O <=> CoA + Hexadecanoic acid (R01274, EC 3.1.2.20). Catalysed by acyl-CoA thioesterase II: K0O62_08540, K0O62_11130, tesB (K0O62_12800), K0O62_17520.
Octadecanoyl-[acyl-carrier protein] => Oleoyl-[acyl-carrier protein]. Octadecanoyl-[acyl-carrier protein] + 2 Reduced ferredoxin + Oxygen + 2 H+ <=> Oleoyl-[acyl-carrier protein] + 2 Oxidized ferredoxin + 2 H2O (R03370, EC 1.14.19.2). Catalysed by acyl-[acyl-carrier protein] desaturase: K0O62_02745, K0O62_24755, K0O62_25105; acyl-[acyl-carrier protein] desaturase: K0O62_22480.
Links Stearoyl-CoA and Oleoyl-CoA. Stearoyl-CoA + NADPH + H+ + Oxygen <=> Oleoyl-CoA + NADP+ + 2 H2O (R12048, EC 1.14.19.-). Catalysed by NADPH-dependent stearoyl-CoA 9-desaturase: K0O62_01365, K0O62_05190, K0O62_07550, K0O62_08100, K0O62_09210; stearoyl-CoA 9-desaturase NADPH oxidoreductase: K0O62_01360, K0O62_07545, K0O62_08095.

The pathway described above: Biosynthesis of unsaturated fatty acids - Mycolicibacterium diernhoferi
KEGG pathway mdf01040
Class: Metabolism > Lipid metabolism
